Sphingolipid metabolism in Pyricularia grisea

Class: Lipid metabolism. Proteins placed by automatic annotation (unreviewed entries).

Member: sphingolipid 4-desaturase (EC 1.14.19.17). Genes: PgNI_01679 (A0A6P8BKA2)
  an N-acylsphinganine + 2 Fe(II)-[cytochrome b5] + O2 + 2 H(+) = an N-acylsphing-4-enine + 2 Fe(III)-[cytochrome b5] + 2 H2O [RHEA:46544]
Other members. Genes: PgNI_06409 (A0A6P8B5S1), PgNI_00449 (A0A6P8BIV4)
